Organism: Solanum tuberosum
Source: MapMan bin assignment (PLAZA 5.0)

Genes assigned to this bin (2):
- LOC102586848 (peroxisomal acyl-coenzyme A oxidase 1-like)
- LOC102587406 (peroxisomal acyl-coenzyme A oxidase 1-like)

MapMan bin: Phytohormone action > jasmonic acid > biosynthesis > OPC-8:CoA oxidase (ACX1)
Identifier: 11.7.1.8
Parent bin: Phytohormone action > jasmonic acid > biosynthesis
